phosphatidate biosynthesis (yeast)

Organism: Cajanus Cajan
Source: PigeonpeaCyc enzyme list, placed on PMN pathways by enzyme name (computationally predicted pathway/genome database)

Identifier: PWY-7411
Pathway class: Phospholipid Biosynthesis
Linked pathways: glycerone phosphate -> glycolysis; bisoleoyl phosphatidate -> phospholipid remodeling (phosphatidate) -> diacylglycerol and triacylglycerol biosynthesis -> CDP-diacylglycerol biosynthesis I
Evidence in the reference record: experimental
References: PMID 22910056, 21275641, 9370313, 10617610, 11544256, 1499720, 19150427, 2542283, 9401016, 10049376, 20332534, 16135509, 16267052, 20016004, 8408076, 1767529, 22090344

Summary (from the reference record of this pathway):
Phosphatidate (PA) is a central metabolite for the biosynthesis of triacylglycerols and major phospholipids such as phosphatidylcholine (PC), phosphatidylethanolamine (PE), phosphatidylserine (PS) and phosphatidylinositol (PI), the latter being synthesized through the metabolization of PA via the CDP-diacylglycerol pathway (see CDP-diacylglycerol biosynthesis I) [PMID 20332534]. Phosphatidate is known to be synthesized in yeast [PMID 10049376, 9401016] and mammals [PMID 9370313] by two pathways, one pathway takes the route via sn-glycerol 3-phosphate (G3P) (see phosphatidate biosynthesis II (the glycerol-3-phosphate pathway)) and the other pathway produces phosphatidate through glycerone phosphate (DHAP) (see phosphatidate biosynthesis I (the dihydroxyacetone pathway)). 

The impact of phosphatidate on the regulation of phospholipid biosynthesis has been under investigation for some time. It could be demonstrated that the transcriptional regulation of gene expression in Saccharomyces cerevisiae is subject to the content of phosphatidate in the cell which controls the biochemistry of enzymes active in the synthesis of phospholipids [PMID 21275641]. The formation of diacylglycerol (DAG), a precursor for triacylglycerol (TAG) and phospholipid biosynthesis, is catalyzed both by the triacylglycerol lipase TGL4 [PMID 16135509] and phosphatidate phosphatase PAH1 [PMID 2542283], the former catalyzing the degradation of TAG and the latter forming DAG by dephosphorylation of phosphatidate (PA). Both enzymes are regulated in their activity through a cyclin-dependent kinase (CDK1/CDC28) which phosphorylates both enzymes resulting in the activation of TGL4 and inactivation of PAH1 indicating their control of the flux in the DAG/TAG pathway, the gateway to phospholipids synthesis [PMID 19150427, 22910056]. 

In the G3P pathway glycerone phosphate is reduced to sn-glycerol 3-phosphate which is catalyzed by the NAD-dependent glycerol-3-phosphate dehydrogenase encoded in yeast by GPD1 [PMID 1499720]. Glycerol-3-phosphate is then the substrate for the two enzymes expressing dual glycerol-3-phosphate O-acyltransferase/dihydroxyacetone phosphate acyltransferase activity, i.e. SCT1p and GPT2p [PMID 11544256] which results in the formation of an lyso-phosphatidate. In the DHAP branch the latter enzymes also catalyze the esterification of glycerone phosphate with a fatty acid forming a lyso-glycerone phosphate which is subsequently reduced by the 1-acyl dihydroxyacetone phosphate reductase encoded by AYR1 [PMID 10617610] yielding the corresponding lyso-phosphatidate. In the last step of the pathway lyso-phosphatidate undergoes another acylation which forms the key product for phospholipid biosynthesis, i.e. phosphatidate. Because of the central metabolic position of phosphatidate it is not unexpected that many of the lyso-phospholipid acyltransferases accept lyso-phosphatidate, e.g. 1-oleoyl-sn-glycerol 3-phosphate as substrate and re-esterify it to the corresponding phosphatidate molecular species, e.g. bisoleoyl phosphatidate with varying efficiency. Besides the triacylglycerol lipases TGL4p [PMID 16135509, 16267052, 20332534] and TGL5p [PMID 16135509, 20016004] which also demonstrated oleoyl-CoA:lysophosphatidate acyltransferase (LPAT) activity the major LPATs in Saccharomyces cerevisiae are SLC1p [PMID 8408076, 1767529] and LOA1p [PMID 22090344] which have both a dual location at the endoplasmatic reticulum and lipid droplets in the yeast cell.

Reaction steps:
1. glycerone phosphate + oleoyl-CoA => 1-oleoyl-2-lyso-glycerone phosphate + coenzyme A (EC 2.3.1.42; RXN-15044)
   no enzyme is linked to this step in the database
2. 1-oleoyl-2-lyso-glycerone phosphate + NADPH + H+ => 1-oleoyl-sn-glycerol 3-phosphate + NADP+ (EC 1.1.1.101; RXN-15046)
   enzyme: 1-acyl dihydroxyacetone phosphate reductase, encoded by CAJAN_24857.1
   follows step 4
3. 1-oleoyl-sn-glycerol 3-phosphate + oleoyl-CoA => bisoleoyl phosphatidate + coenzyme A (EC 2.3.1.51; RXN-15043)
   no enzyme is linked to this step in the database
   follows step 4
4. sn-glycerol 3-phosphate + oleoyl-CoA => 1-oleoyl-sn-glycerol 3-phosphate + coenzyme A (EC 2.3.1.15; RXN-15045)
   no enzyme is linked to this step in the database
   follows step 5
5. glycerone phosphate + NADH + H+ => sn-glycerol 3-phosphate + NAD+ (EC 1.1.1.8; 1.1.1.8-RXN)
   enzyme: glycerol 3-phosphate dehydrogenase, encoded by CAJAN_44641.1, CAJAN_25618.1, CAJAN_44544.1, CAJAN_05152.1, CAJAN_00927.1, CAJAN_36706.1
   enzyme: Glycerol-3-phosphate dehydrogenase, encoded by CAJAN_24689.1, CAJAN_28780.1

Genes (9): CAJAN_24857.1, CAJAN_44641.1, CAJAN_25618.1, CAJAN_24689.1, CAJAN_44544.1, CAJAN_05152.1, CAJAN_00927.1, CAJAN_28780.1, CAJAN_36706.1
